Organism: Azospirillum doebereinerae. Proteins placed by automatic annotation (unreviewed entries).

Sub-pathway: phenylpyruvate from prephenate
Step 1 of 1: prephenate dehydratase (EC 4.2.1.51). Genes: EJ913_04635 (A0A3S0V8H8)
  prephenate + H(+) = 3-phenylpyruvate + CO2 + H2O [RHEA:21648]

Pathway: L-phenylalanine biosynthesis (amino-acid biosynthesis) in Azospirillum doebereinerae.
